Organism: Belliella pelovolcani. Proteins placed by automatic annotation (unreviewed entries).

Member: 3-hydroxyacyl-CoA dehydrogenase (EC 1.1.1.35). Genes: SAMN05421761_102129 (A0A1N7KJE0)
  a (3S)-3-hydroxyacyl-CoA + NAD(+) = a 3-oxoacyl-CoA + NADH + H(+) [RHEA:22432]

Pathway: fatty acid beta-oxidation (lipid metabolism) in Belliella pelovolcani.
